# One carbon pool by folate - Varunaivibrio sulfuroxidans
KEGG pathway vsu00670
Organism: Varunaivibrio sulfuroxidans (Prokaryotes > Bacteria > Alphaproteobacteria > Varunaivibrio)
Projected from a reference pathway through KEGG orthologs, so not all of it need apply to this organism.
Class: Metabolism > Metabolism of cofactors and vitamins

## C1-unit interconversion, prokaryotes (module M00140, complete in this genome)
1) Tetrahydrofolate <=> 5,10-Methylenetetrahydrofolate. 5,10-Methylenetetrahydrofolate + Glycine + H2O <=> Tetrahydrofolate + L-Serine (R00945, EC 2.1.2.1). Catalysed by glycine hydroxymethyltransferase: P3M64_02710.
2) 5,10-Methylenetetrahydrofolate <=> 5,10-Methenyltetrahydrofolate. 5,10-Methylenetetrahydrofolate + NADP+ <=> 5,10-Methenyltetrahydrofolate + NADPH (R01220, EC 1.5.1.5). Catalysed by methylenetetrahydrofolate dehydrogenase (NADP+) / methenyltetrahydrofolate cyclohydrolase: folD (P3M64_09810).
3) 5,10-Methenyltetrahydrofolate <=> 10-Formyltetrahydrofolate. 5,10-Methenyltetrahydrofolate + H2O <=> 10-Formyltetrahydrofolate + H+ (R01655, EC 3.5.4.9). Catalysed by methylenetetrahydrofolate dehydrogenase (NADP+) / methenyltetrahydrofolate cyclohydrolase: folD.
4) 10-Formyltetrahydrofolate <=> Tetrahydrofolate. Tetrahydrofolate + Formate + ATP <=> ADP + Orthophosphate + 10-Formyltetrahydrofolate (R00943, EC 6.3.4.3). Catalysed by formate--tetrahydrofolate ligase: P3M64_00270.

## Further reactions
  5-Methyltetrahydrofolate <=> Tetrahydrofolate. 5-Methyltetrahydrofolate + L-Homocysteine <=> Tetrahydrofolate + L-Methionine (R00946, EC 2.1.1.13). Catalysed by 5-methyltetrahydrofolate--homocysteine methyltransferase: metH (P3M64_08920).
  Tetrahydrofolate <=> 5,10-Methylenetetrahydrofolate. [Protein]-S8-aminomethyldihydrolipoyllysine + Tetrahydrofolate <=> Dihydrolipoylprotein + 5,10-Methylenetetrahydrofolate + Ammonia (R04125, EC 2.1.2.10). Catalysed by glycine cleavage system T protein (aminomethyltransferase): gcvT (P3M64_13715).
  5,10-Methylenetetrahydrofolate <=> Tetrahydrofolate. 5,10-Methylenetetrahydrofolate + dUMP + NADPH + H+ <=> Tetrahydrofolate + dTMP + NADP+ (R06613, EC 2.1.1.148). Catalysed by thymidylate synthase (FAD): thyX (P3M64_04410).
  5,10-Methylenetetrahydrofolate => 5-Methyltetrahydrofolate. 5-Methyltetrahydrofolate + NAD+ <=> 5,10-Methylenetetrahydrofolate + NADH + H+ (R07168, EC 1.5.1.54). Catalysed by methylenetetrahydrofolate reductase (NADH): metF (P3M64_08915).
  5,10-Methenyltetrahydrofolate => Folinic acid. Folinic acid <=> 5,10-Methenyltetrahydrofolate + H2O (R02300, EC 2.1.2.10). Catalysed by glycine cleavage system T protein (aminomethyltransferase): gcvT.
  Folinic acid => 5,10-Methenyltetrahydrofolate. ATP + Folinic acid + H+ <=> ADP + Orthophosphate + 5,10-Methenyltetrahydrofolate (R02301, EC 6.3.3.2). Catalysed by 5-formyltetrahydrofolate cyclo-ligase: P3M64_05385.
  5,10-Methenyltetrahydrofolate => Tetrahydrofolate. 5'-Phosphoribosylglycinamide + 5,10-Methenyltetrahydrofolate + H2O <=> 5'-Phosphoribosyl-N-formylglycinamide + Tetrahydrofolate (R04326, EC 2.1.2.2). Catalysed by phosphoribosylglycinamide formyltransferase 1: purN (P3M64_00745).
  10-Formyltetrahydrofolate => Tetrahydrofolate. L-Methionyl-tRNA + 10-Formyltetrahydrofolate <=> Tetrahydrofolate + N-Formylmethionyl-tRNA (R03940, EC 2.1.2.9). Catalysed by methionyl-tRNA formyltransferase: fmt (P3M64_08500).
  10-Formyltetrahydrofolate <=> Tetrahydrofolate. 10-Formyltetrahydrofolate + 5'-Phosphoribosylglycinamide <=> Tetrahydrofolate + 5'-Phosphoribosyl-N-formylglycinamide (R04325, EC 2.1.2.2). Catalysed by phosphoribosylglycinamide formyltransferase 1: purN.
  10-Formyltetrahydrofolate <=> Tetrahydrofolate. 10-Formyltetrahydrofolate + 1-(5'-Phosphoribosyl)-5-amino-4-imidazolecarboxamide <=> Tetrahydrofolate + 1-(5'-Phosphoribosyl)-5-formamido-4-imidazolecarboxamide (R04560, EC 2.1.2.3). Catalysed by phosphoribosylaminoimidazolecarboxamide formyltransferase / IMP cyclohydrolase: purH (P3M64_09490).

## Modules complete in this genome
  C1-unit interconversion, prokaryotes (M00140)
  Glycine cleavage system (M00621)
